UDP-D-glucuronate biosynthesis (from myo-inositol)

Organism: Oryza sativa Indica Group
Source: Plant Reactome R-OSI-1119431

Inferred computationally, by protein orthology, from the curated rice pathway; names of forms and residue numbers follow that pathway's proteins.

Parent pathway: Carbohydrate metabolism

Steps in order:

Step 1. Myo-inositol oxygenase
Inputs: O2 + Ins
Outputs: H2O + GlcA
Compartment: cytosol
Catalyst: BGIOSGA023093, inositol oxygenase activity (EC 1.13.99.1)
Where:
  Ins = myo-inositol
  GlcA = D-glucuronate
Followed by: step 2

Step 2. Glucuronokinase
Inputs: GlcA + ATP
Outputs: alpha-D-glucuronate 1-phosphate + ADP
Compartment: cytosol
Catalyst: BGIOSGA035014, glucuronokinase activity (EC 2.7.1.43)
Where:
  alpha-D-glucuronate 1-phosphate = D-glucuronate 1-phosphate
Followed by: step 3

Step 3. Glucuronate-1-phosphate uridylyltransferase
Inputs: alpha-D-glucuronate 1-phosphate + UTP
Outputs: UDP-GlcA + PPi
Compartment: cytosol
Catalyst: BGIOSGA020587, glucuronate-1-phosphate uridylyltransferase activity (EC 2.7.7.44)
Where:
  UDP-GlcA = UDP-alpha-D-glucuronate(3-)

Members (3): BGIOSGA020587, BGIOSGA023093, BGIOSGA035014